# Pyrimidine metabolism - Candidatus Izimoplasma sp. HR1
KEGG pathway mbj00240
Organism: Candidatus Izimoplasma sp. HR1 (Prokaryotes > Bacteria > Mycoplasmatota > Izemoplasma)
Derived from the reference map by orthology, which does not show that the pathway is active here.
Class: Metabolism > Nucleotide metabolism

De novo pyrimidine biosynthesis, glutamine (+ PRPP) => UMP (module M00051, partly present):
Step 1: L-Glutamine => Carbamoyl phosphate. Reaction R00575. No gene is listed for this step.
Step 2: Carbamoyl phosphate => N-Carbamoyl-L-aspartate. Carbamoyl phosphate + L-Aspartate <=> Orthophosphate + N-Carbamoyl-L-aspartate (R01397, EC 2.1.3.2). Catalysed by aspartate carbamoyltransferase catalytic subunit: pyrB (KQ51_01652).
Step 3: N-Carbamoyl-L-aspartate <=> (S)-Dihydroorotate. (S)-Dihydroorotate + H2O <=> N-Carbamoyl-L-aspartate (R01993, EC 3.5.2.3). Catalysed by dihydroorotase: pyrC (KQ51_01650).
Step 4: (S)-Dihydroorotate <=> Orotate. (S)-Dihydroorotate + NAD+ <=> Orotate + H+ + NADH (R01869, EC 1.3.1.14). Catalysed by dihydroorotate dehydrogenase electron transfer subunit: pyrK_2 (KQ51_01649); dihydroorotate dehydrogenase (NAD+) catalytic subunit: pyrD_2 (KQ51_01648).
Step 5: Orotate + 5-Phospho-alpha-D-ribose 1-diphosphate <=> Orotidine 5'-phosphate. Orotidine 5'-phosphate + Diphosphate <=> Orotate + 5-Phospho-alpha-D-ribose 1-diphosphate (R01870, EC 2.4.2.10). Catalysed by orotate phosphoribosyltransferase: pyrE (KQ51_01646).
Step 6: Orotidine 5'-phosphate => UMP. Orotidine 5'-phosphate <=> UMP + CO2 (R00965, EC 4.1.1.23). Catalysed by orotidine-5'-phosphate decarboxylase: pyrF (KQ51_01647).

Pyrimidine deoxyribonucleotide biosynthesis, UDP => dTTP (module M00938, partly present):
Step 1: UDP => dUDP. dUDP + Thioredoxin disulfide + H2O <=> Thioredoxin + UDP (R02018, EC 1.17.4.1). Catalysed by ribonucleoside-diphosphate reductase alpha chain: nrdZ (KQ51_00424).
Step 2: dUDP <=> dUTP. Reaction R02331. No gene is listed for this step.
Step 3: dUTP => dUMP. dUTP + H2O <=> dUMP + Diphosphate (R02100, EC 3.6.1.23). Catalysed by dUTP diphosphatase: dut (KQ51_00023).
Step 4: dUMP => dTMP. dUMP + 5,10-Methylenetetrahydrofolate <=> Dihydrofolate + dTMP (R02101, EC 2.1.1.45). Catalysed by thymidylate synthase: thyA (KQ51_01281).
Step 5: dTMP => dTDP. ATP + dTMP <=> ADP + dTDP (R02094, EC 2.7.4.9). Catalysed by dTMP kinase: tmk (KQ51_00182).
Step 6: dTDP <=> dTTP. Reaction R02093. No gene is listed for this step.

Pyrimidine ribonucleotide biosynthesis, UMP => UDP/UTP,CDP/CTP (module M00052, partly present):
Step 1: UMP <=> UDP. ATP + UMP <=> ADP + UDP (R00158, EC 2.7.4.22). Catalysed by uridylate kinase: pyrH (KQ51_00013).
Step 2: UDP <=> UTP. Reaction R00156. No gene is listed for this step.
Step 3: UTP => CTP. ATP + UTP + Ammonia <=> ADP + Orthophosphate + CTP (R00571, EC 6.3.4.2). Catalysed by CTP synthase: pyrG (KQ51_00345). Alternatively: ATP + UTP + L-Glutamine + H2O <=> ADP + Orthophosphate + CTP + L-Glutamate (R00573, EC 6.3.4.2). Catalysed by CTP synthase: pyrG.
Step 4: CTP <=> CDP. Reaction R00570. No gene is listed for this step.

Further reactions:
Uracil => UMP. UMP + Diphosphate <=> Uracil + 5-Phospho-alpha-D-ribose 1-diphosphate (R00966, EC 2.4.2.9). Catalysed by uracil phosphoribosyltransferase: upp (KQ51_00052); pyrimidine operon attenuation protein / uracil phosphoribosyltransferase: pyrR_1 (KQ51_00417), pyrR_2 (KQ51_01651).
UMP => Uridine. UMP + H2O <=> Uridine + Orthophosphate (R00963, EC 3.1.3.5). Catalysed by 5'/3'-nucleotidase: surE (KQ51_00265); 5'-nucleotidase / UDP-sugar diphosphatase: yhcR (KQ51_01003).
Uridine => UMP. ATP + Uridine <=> ADP + UMP (R00964, EC 2.7.1.48). Catalysed by uridine kinase: udk_2 (KQ51_01010), udk_3 (KQ51_01638), udk_4 (KQ51_01776).
Uracil <=> Pseudouridine 5'-phosphate. Uracil + D-Ribose 5-phosphate <=> Pseudouridine 5'-phosphate + H2O (R01055, EC 4.2.1.70). Catalysed by pseudouridylate synthase: psuG (KQ51_01157).
Uridine => UMP. UTP + Uridine <=> UDP + UMP (R00967). Catalysed by uridine kinase: udk_2, udk_3, udk_4.
Uridine => UMP. GTP + Uridine <=> GDP + UMP (R00968, EC 2.7.1.48). Catalysed by uridine kinase: udk_2, udk_3, udk_4.
Uridine => UMP. ITP + Uridine <=> IDP + UMP (R00970). Catalysed by uridine kinase: udk_2, udk_3, udk_4.
Uridine <=> Uracil. Uridine + Orthophosphate <=> Uracil + alpha-D-Ribose 1-phosphate (R01876, EC 2.4.2.2). Catalysed by pyrimidine-nucleoside phosphorylase: pdp (KQ51_01284).
Uridine => UMP. dGTP + Uridine <=> dGDP + UMP (R01880). Catalysed by uridine kinase: udk_2, udk_3, udk_4.
Uridine => UMP. dTTP + Uridine <=> dTDP + UMP (R02097). Catalysed by uridine kinase: udk_2, udk_3, udk_4.
Uridine => UMP. dCTP + Uridine <=> dCDP + UMP (R02327). Catalysed by uridine kinase: udk_2, udk_3, udk_4.
Uridine => UMP. dUTP + Uridine <=> dUDP + UMP (R02332). Catalysed by uridine kinase: udk_2, udk_3, udk_4.
dUMP => dUDP. ATP + dUMP <=> ADP + dUDP (R02098, EC 2.7.4.9). Catalysed by dTMP kinase: tmk.
dUMP => Deoxyuridine. dUMP + H2O <=> Deoxyuridine + Orthophosphate (R02102, EC 3.1.3.5). Catalysed by 5'/3'-nucleotidase: surE; 5'-nucleotidase / UDP-sugar diphosphatase: yhcR.
Deoxyuridine => dUMP. ATP + Deoxyuridine <=> ADP + dUMP (R02099, EC 2.7.1.21). Catalysed by thymidine kinase: tdk (KQ51_00315).
Deoxyuridine <=> Uracil. Deoxyuridine + Orthophosphate <=> Uracil + 2-Deoxy-D-ribose 1-phosphate (R02484, EC 2.4.2.2). Catalysed by pyrimidine-nucleoside phosphorylase: pdp.
dTMP => Thymidine. dTMP + H2O <=> Thymidine + Orthophosphate (R01569, EC 3.1.3.5). Catalysed by 5'/3'-nucleotidase: surE; 5'-nucleotidase / UDP-sugar diphosphatase: yhcR.
Thymidine => dTMP. ATP + Thymidine <=> ADP + dTMP (R01567, EC 2.7.1.21). Catalysed by thymidine kinase: tdk.
Thymidine <=> Thymine + 2-Deoxy-D-ribose 1-phosphate. Thymidine + Orthophosphate <=> Thymine + 2-Deoxy-D-ribose 1-phosphate (R01570, EC 2.4.2.2). Catalysed by pyrimidine-nucleoside phosphorylase: pdp.
dTTP => dTMP. dTTP + H2O <=> dTMP + Diphosphate (R11323, EC 3.6.1.-). Catalysed by nucleoside triphosphate pyrophosphatase: maf (KQ51_00331).
UTP => UMP. UTP + H2O <=> UMP + Diphosphate (R00662, EC 3.6.1.-). Catalysed by nucleoside triphosphate pyrophosphatase: maf.
UTP => dUTP. UTP + Formate <=> dUTP + CO2 + H2O (R11635, EC 1.1.98.6). Catalysed by ribonucleoside-triphosphate reductase (formate): KQ51_00120.
CTP => CMP. CTP + H2O <=> CMP + Diphosphate (R00515, EC 3.6.1.-). Catalysed by nucleoside triphosphate pyrophosphatase: maf.
Cytosine <=> Cytidine. Cytidine + Orthophosphate <=> Cytosine + alpha-D-Ribose 1-phosphate (R02296, EC 2.4.2.2). Catalysed by pyrimidine-nucleoside phosphorylase: pdp.
Cytidine => CMP. ATP + Cytidine <=> ADP + CMP (R00513, EC 2.7.1.48). Catalysed by uridine kinase: udk_2, udk_3, udk_4.
CMP => Cytidine. CMP + H2O <=> Cytidine + Orthophosphate (R00511, EC 3.1.3.5). Catalysed by 5'/3'-nucleotidase: surE; 5'-nucleotidase / UDP-sugar diphosphatase: yhcR.
Cytidine => CMP. UTP + Cytidine <=> UDP + CMP (R00516). Catalysed by uridine kinase: udk_2, udk_3, udk_4.
CMP <=> CDP. ATP + CMP <=> ADP + CDP (R00512, EC 2.7.4.25). Catalysed by CMP/dCMP kinase: cmk (KQ51_01479).
CDP => dCDP. dCDP + Thioredoxin disulfide + H2O <=> Thioredoxin + CDP (R02024, EC 1.17.4.1). Catalysed by ribonucleoside-diphosphate reductase alpha chain: nrdZ.
dCMP => dUMP. dCMP + H2O <=> dUMP + Ammonia (R01663, EC 3.5.4.12). Catalysed by dCMP deaminase: tadA_2 (KQ51_01158).
dCMP => Deoxycytidine. dCMP + H2O <=> Deoxycytidine + Orthophosphate (R01664, EC 3.1.3.5). Catalysed by 5'/3'-nucleotidase: surE; 5'-nucleotidase / UDP-sugar diphosphatase: yhcR.
dCMP <=> dCDP. ATP + dCMP <=> ADP + dCDP (R01665, EC 2.7.4.25). Catalysed by CMP/dCMP kinase: cmk.
Deoxycytidine => Deoxyuridine. Deoxycytidine + H2O <=> Deoxyuridine + Ammonia (R02485, EC 3.5.4.5). Catalysed by cytidine deaminase: cdd (KQ51_01126).
Cytidine => CMP. GTP + Cytidine <=> GDP + CMP (R00517, EC 2.7.1.48). Catalysed by uridine kinase: udk_2, udk_3, udk_4.
Cytidine => CMP. dATP + Cytidine <=> dADP + CMP (R01548). Catalysed by uridine kinase: udk_2, udk_3, udk_4.
Cytidine => Uridine. Cytidine + H2O <=> Uridine + Ammonia (R01878, EC 3.5.4.5). Catalysed by cytidine deaminase: cdd.
Cytidine => CMP. dGTP + Cytidine <=> dGDP + CMP (R02091). Catalysed by uridine kinase: udk_2, udk_3, udk_4.
Cytidine => CMP. dCTP + Cytidine <=> dCDP + CMP (R02371). Catalysed by uridine kinase: udk_2, udk_3, udk_4.
Cytidine => CMP. dUTP + Cytidine <=> dUDP + CMP (R02372). Catalysed by uridine kinase: udk_2, udk_3, udk_4.
CTP => dCTP. CTP + Formate <=> dCTP + CO2 + H2O (R11636, EC 1.1.98.6). Catalysed by ribonucleoside-triphosphate reductase (formate): KQ51_00120.
2',3'-Cyclic UMP => 3'-UMP. 2',3'-Cyclic UMP + H2O <=> 3'-UMP (R03538, EC 3.1.4.16). Catalysed by 2',3'-cyclic-nucleotide 2'-phosphodiesterase / 3'-nucleotidase: cpdB (KQ51_01014); 2',3'-cyclic-nucleotide 2'-phosphodiesterase: KQ51_01598.
3'-UMP => Uridine. 3'-UMP + H2O <=> Uridine + Orthophosphate (R01877, EC 3.1.3.6). Catalysed by 2',3'-cyclic-nucleotide 2'-phosphodiesterase / 3'-nucleotidase: cpdB; 5'/3'-nucleotidase: surE.
2',3'-Cyclic CMP => 3'-CMP. 2',3'-Cyclic CMP + H2O <=> 3'-CMP (R03929, EC 3.1.4.16). Catalysed by 2',3'-cyclic-nucleotide 2'-phosphodiesterase / 3'-nucleotidase: cpdB; 2',3'-cyclic-nucleotide 2'-phosphodiesterase: KQ51_01598.
3'-CMP => Cytidine. 3'-CMP + H2O <=> Cytidine + Orthophosphate (R02370, EC 3.1.3.6). Catalysed by 2',3'-cyclic-nucleotide 2'-phosphodiesterase / 3'-nucleotidase: cpdB; 5'/3'-nucleotidase: surE.
